Staphyloxanthin biosynthesis in Nocardioides jishulii

Class: Carotenoid biosynthesis. Proteins placed by automatic annotation (unreviewed entries).

Other members. Genes: FC770_02380 (A0A4U2YTN9)
